Pathway: Carbon fixation pathways in prokaryotes - Thermococcus gammatolerans
KEGG pathway tga00720
Organism: Thermococcus gammatolerans (Prokaryotes > Archaea > Methanobacteriota > Thermococcus)
The steps and any description are KEGG's general ones. This genome's genes are matched to them by orthology.
Class: Metabolism > Energy metabolism

Carbon fixation is an important pathway for autotrophs living in various environments. Plants and cyanobacteria fix CO2 as organic compounds using solar energy mainly by the reductive pentose phosphate cycle (also called Calvin cycle, Calvin-Benson cycle, or Calvin-Benson-Bassham cycle). There are, at least, five additional carbon fixation pathways known to exist in autotrophic bacteria and archaea, which differ in reducing compounds, energy source, and oxygen sensitivity of enzymes. (i) The reductive citric acid cycle (Arnon-Buchanan cycle) is found in microaerophiles and anaerobes, such as green sulfur bacteria. In one complete turn of this cycle, four molecules of CO2 are fixed by the enzymes that are sensitive to oxygen, resulting in the production of one molecule of oxaloacetate, which is itself an intermediate of the cycle. (ii) The reductive acetyl-CoA pathway (Wood-Ljungdahl pathway) is found in strictly anaerobic bacteria and archaea (Proteobacteria, Planctomycetes, Spirochaetes, and Euryarchaeota), some of which are methane-forming. A bifunctional enzyme, carbon monoxide dehydrogenase/acetyl-CoA synthase, catalyzes the reactions from CO2 to CO and from CO2 to a methyl group, and then to generate acetyl-CoA. (iii) The 3-hydroxypropionate bicycle is found in some green non-sulphur bacteria of the family Chloroflexaceae. In one complete turn of this bicycle, three molecules of bicarbonate are converted into one molecule of pyruvate. In addition, this bicycle provides the secondary benefit of useful intermediates for biosynthesis: acetyl-CoA, glyoxylate, and succinyl-CoA. (iv) The hydroxypropionate-hydroxybutyrate cycle is found in aerobic Crenarchaeota, Acidianus, Metallosphaera, and Sulfolobales. Some of the intermediates and the carboxylation reactions are the same as in the 3-hydroxypropionate bicycle. One complete turn of this cycle generates two molecules of acetyl-CoA, one of which is reutilized in the the cycle and the other is removed for cell material biosynthesis. (v) The dicarboxylate-hydroxybutyrate cycle was named after its intermediates: succinate (a kind of dicarboxylate) and hydroxybutyrate. This cycle has been found only in Ignicoccus hospitals, a strictly anaerobic hyperthermophilic archaea. Recent genome study suggests that this cycle may exist in Desulfurococcales (to which Ignicoccus belongs) and Thermoproteales (a taxon close to the origin of archaea). The first half of the cycle, from acetyl-CoA to succinate-CoA, corresponds to the reductive citric acid cycle and the latter half of the cycle, from succinate-CoA to two molecules of acetyl-CoA, corresponds to the hydroxypropionate-hydroxybutyrate cycle.

Reactions:
* (S)-Methylmalonyl-CoA => (R)-Methylmalonyl-CoA. (R)-Methylmalonyl-CoA <=> (S)-Methylmalonyl-CoA (R02765, EC 5.1.99.1). Catalysed by methylmalonyl-CoA/ethylmalonyl-CoA epimerase: TGAM_1929.
* (R)-Methylmalonyl-CoA <=> Succinyl-CoA (R00833, EC 5.4.99.2). Catalysed by methylmalonyl-CoA mutase, N-terminal domain: mutA (TGAM_1685); methylmalonyl-CoA mutase, C-terminal domain: mutB (TGAM_1931).
* Fumarate <=> (S)-Malate. (S)-Malate <=> Fumarate + H2O (R01082, EC 4.2.1.2). Catalysed by fumarate hydratase subunit alpha: ttdA (TGAM_0319); fumarate hydratase subunit beta: ttdB (TGAM_0318).
* Acetoacetyl-CoA => Acetyl-CoA. 2 Acetyl-CoA <=> CoA + Acetoacetyl-CoA (R00238, EC 2.3.1.9). Catalysed by acetyl-CoA C-acetyltransferase: TGAM_0460.
* Acetyl-CoA => Pyruvate. 2 Reduced ferredoxin + Acetyl-CoA + CO2 + 2 H+ <=> 2 Oxidized ferredoxin + Pyruvate + CoA (R01196, EC 1.2.7.1, 1.2.7.11). Catalysed by pyruvate ferredoxin oxidoreductase alpha subunit: porA (TGAM_0262); pyruvate ferredoxin oxidoreductase beta subunit: porB (TGAM_0261); pyruvate ferredoxin oxidoreductase delta subunit: porD (TGAM_0263); 2-oxoglutarate/2-oxoacid ferredoxin oxidoreductase subunit alpha: korA-1 (TGAM_1377), korA-2 (TGAM_1381); 2-oxoglutarate/2-oxoacid ferredoxin oxidoreductase subunit beta: korB-1 (TGAM_1376), korB-2 (TGAM_1380); 2-oxoisovalerate/pyruvate ferredoxin oxidoreductase gamma subunit: porG (TGAM_0267).
* Pyruvate => Phosphoenolpyruvate. ATP + Pyruvate + H2O <=> AMP + Phosphoenolpyruvate + Orthophosphate (R00199, EC 2.7.9.2). Catalysed by pyruvate, water dikinase: ppsA (TGAM_1043).
* Pyruvate => Oxaloacetate. ATP + Pyruvate + HCO3- <=> ADP + Orthophosphate + Oxaloacetate (R00344, EC 6.4.1.1). Catalysed by pyruvate carboxylase subunit B: pycB (TGAM_1753).
* Succinyl-CoA => 2-Oxoglutarate. 2 Reduced ferredoxin + Succinyl-CoA + CO2 + 2 H+ <=> 2 Oxidized ferredoxin + 2-Oxoglutarate + CoA (R01197, EC 1.2.7.11, 1.2.7.3). Catalysed by 2-oxoglutarate/2-oxoacid ferredoxin oxidoreductase subunit alpha: korA-1, korA-2; 2-oxoglutarate/2-oxoacid ferredoxin oxidoreductase subunit beta: korB-1, korB-2; 2-oxoglutarate ferredoxin oxidoreductase subunit delta: korD (TGAM_1382); 2-oxoglutarate ferredoxin oxidoreductase subunit gamma: korC-1 (TGAM_1375), korC-2 (TGAM_1379).
* CO2 => CO. CO + H2O + 2 Oxidized ferredoxin <=> CO2 + 2 Reduced ferredoxin + 2 H+ (R07157, EC 1.2.7.4). Catalysed by anaerobic carbon-monoxide dehydrogenase iron sulfur subunit: TGAM_0823; anaerobic carbon-monoxide dehydrogenase catalytic subunit: cooS (TGAM_0824).
* Fumarate <=> Succinate. Fumarate + Coenzyme M + Coenzyme B <=> Succinate + Coenzyme M 7-mercaptoheptanoylthreonine-phosphate heterodisulfide (R10660, EC 1.3.4.1). Catalysed by fumarate reductase (CoM/CoB) subunit B: TGAM_1022.
* Acetate => Acetyl-CoA. ATP + Acetate + CoA <=> AMP + Diphosphate + Acetyl-CoA (R00235, EC 6.2.1.1). Catalysed by acetyl-CoA synthetase: acsA (TGAM_0230).

Compounds on the reference map, across all species:
CO2; Pyruvate; Acetyl-CoA; 2-Oxoglutarate; Acetate; Oxaloacetate; Succinate; Glyoxylate; Formate; Phosphoenolpyruvate; Malonyl-CoA; Succinyl-CoA; Propanoyl-CoA; Tetrahydrofolate; Fumarate; 5,10-Methylenetetrahydrofolate; (S)-Malate; Citrate; 3-Oxopropanoate; Acetyl phosphate; Succinate semialdehyde; 10-Formyltetrahydrofolate; CO; HCO3-; Isocitrate; Acetoacetyl-CoA; cis-Aconitate; 5-Methyltetrahydrofolate; 5,10-Methenyltetrahydrofolate; (3S)-Citryl-CoA; (S)-Methylmalonyl-CoA; Crotonoyl-CoA; Propenoyl-CoA; 4-Hydroxybutanoic acid; (3S)-Citramalyl-CoA; 3-Hydroxypropanoate; (S)-3-Hydroxybutanoyl-CoA; (R)-Methylmalonyl-CoA; L-Malyl-CoA; 3-Hydroxypropionyl-CoA; L-erythro-3-Methylmalyl-CoA; 2-Methylfumaryl-CoA; 4-Hydroxybutyryl-CoA; 3-Methylfumaryl-CoA

Related pathways:
* Carbon fixation by Calvin cycle
